Organism: Desulfurella multipotens. Proteins placed by automatic annotation (unreviewed entries).

Sub-pathway: iminoaspartate from L-aspartate (oxidase route)
Step 1 of 1: L-aspartate oxidase (EC 1.4.3.16). Genes: SAMN05660835_00163 (A0A1G6HYY8)
  L-aspartate + O2 = iminosuccinate + H2O2 [RHEA:25876]

Sub-pathway: nicotinate D-ribonucleotide from nicotinate
Step 1 of 1: nicotinate phosphoribosyltransferase (EC 6.3.4.21). Genes: SAMN05660835_01244 (A0A1G6NVJ2)
  5-phospho-alpha-D-ribose 1-diphosphate + nicotinate + ATP + H2O = nicotinate beta-D-ribonucleotide + ADP + phosphate + diphosphate [RHEA:36163]

Sub-pathway: quinolinate from iminoaspartate
Step 1 of 1: quinolinate synthase (EC 2.5.1.72). Genes: nadA (SAMN05660835_00706, A0A1G6KWH3)
  iminosuccinate + dihydroxyacetone phosphate = quinolinate + phosphate + 2 H2O + H(+) [RHEA:25888]

Sub-pathway: nicotinate D-ribonucleotide from quinolinate
Step 1 of 1: nicotinate-nucleotide diphosphorylase (carboxylating) (EC 2.4.2.19). Genes: SAMN05660835_00707 (A0A1G6KWL8)
  nicotinate beta-D-ribonucleotide + CO2 + diphosphate = quinolinate + 5-phospho-alpha-D-ribose 1-diphosphate + 2 H(+) [RHEA:12733]

Sub-pathway: deamido-NAD(+) from nicotinate D-ribonucleotide
Step 1 of 1: nicotinate-nucleotide adenylyltransferase (EC 2.7.7.18). Genes: nadD (SAMN05660835_00083, A0A1G6HR47)
  nicotinate beta-D-ribonucleotide + ATP + H(+) = deamido-NAD(+) + diphosphate [RHEA:22860]

Sub-pathway: NAD(+) from deamido-NAD(+) (ammonia route)
Step 1 of 1: NAD(+) synthase (EC 6.3.1.5). Genes: nadE (SAMN05660835_00709, A0A1G6KXT2)
  deamido-NAD(+) + NH4(+) + ATP = AMP + diphosphate + NAD(+) + H(+) [RHEA:21188]

Pathway: NAD(+) biosynthesis (cofactor biosynthesis) in Desulfurella multipotens.
